CDP-diacylglycerol biosynthesis in Pontibacillus yanchengensis Y32

Class: Phospholipid metabolism. Proteins placed by automatic annotation (unreviewed entries).

Sub-pathway: CDP-diacylglycerol from sn-glycerol 3-phosphate
Step 3 of 3: phosphatidate cytidylyltransferase (EC 2.7.7.41). Genes: N782_12210 (A0A0A2TK10)
  a 1,2-diacyl-sn-glycero-3-phosphate + CTP + H(+) = a CDP-1,2-diacyl-sn-glycerol + diphosphate [RHEA:16229]
